Organism: Aspergillus rambellii. Proteins placed by automatic annotation (unreviewed entries).

Member: very-long-chain (3R)-3-hydroxyacyl-CoA dehydratase (EC 4.2.1.134). Genes: ARAM_006308 (A0A0F8U694)
  a very-long-chain (3R)-3-hydroxyacyl-CoA = a very-long-chain (2E)-enoyl-CoA + H2O [RHEA:45812]
Member: very-long-chain 3-oxoacyl-CoA reductase (EC 1.1.1.330). Genes: ARAM_001678 (A0A0F8W797)
  a very-long-chain (3R)-3-hydroxyacyl-CoA + NADP(+) = a very-long-chain 3-oxoacyl-CoA + NADPH + H(+) [RHEA:48680]

Pathway: fatty acid biosynthesis (lipid metabolism) in Aspergillus rambellii.
